L-proline biosynthesis in Pieris macdunnoughi

Class: Amino-acid biosynthesis. Proteins placed by automatic annotation (unreviewed entries).

Sub-pathway: L-glutamate 5-semialdehyde from L-glutamate
Step 2 of 2: glutamate-5-semialdehyde dehydrogenase (EC 1.2.1.41); glutamate 5-kinase (EC 2.7.2.11). Genes: PMACD_LOCUS7027 (A0A821RXK9)
  L-glutamate 5-semialdehyde + phosphate + NADP(+) = L-glutamyl 5-phosphate + NADPH + H(+) [RHEA:19541]
  L-glutamate + ATP = L-glutamyl 5-phosphate + ADP [RHEA:14877]

Sub-pathway: L-glutamate 5-semialdehyde from L-ornithine
Step 1 of 1: ornithine aminotransferase (EC 2.6.1.13). Genes: PMACD_LOCUS3185 (A0A821P0T9)
  a 2-oxocarboxylate + L-ornithine = L-glutamate 5-semialdehyde + an L-alpha-amino acid [RHEA:13877]

Sub-pathway: L-proline from L-glutamate 5-semialdehyde
Step 1 of 1: pyrroline-5-carboxylate reductase (EC 1.5.1.2). Genes: PMACD_LOCUS5167 (A0A821QPS9), PMACD_LOCUS13275 (A0A821WB98)
  L-proline + NADP(+) = (S)-1-pyrroline-5-carboxylate + NADPH + 2 H(+) [RHEA:14109]
  L-proline + NAD(+) = (S)-1-pyrroline-5-carboxylate + NADH + 2 H(+) [RHEA:14105]
